L-leucine biosynthesis in Oceanisphaera avium

Class: Amino-acid biosynthesis. Proteins placed by automatic annotation (unreviewed entries).

Sub-pathway: L-leucine from 3-methyl-2-oxobutanoate
Step 1 of 4: 2-isopropylmalate synthase (EC 2.3.3.13). Genes: leuA (CBP12_00805, A0A1Y0CU43), leuA (CBP12_08665, A0A1Y0CYX4)
  3-methyl-2-oxobutanoate + acetyl-CoA + H2O = (2S)-2-isopropylmalate + CoA + H(+) [RHEA:21524]
Step 2 of 4: 3-isopropylmalate dehydratase (EC 4.2.1.33). Genes: leuD (CBP12_08680, A0A1Y0CZ81), leuC (CBP12_08675, A0A1Y0CZA6)
  (2R,3S)-3-isopropylmalate = (2S)-2-isopropylmalate [RHEA:32287]
Step 3 of 4: 3-isopropylmalate dehydrogenase (EC 1.1.1.85). Genes: leuB (CBP12_08670, A0A1Y0CZH5)
  (2R,3S)-3-isopropylmalate + NAD(+) = 4-methyl-2-oxopentanoate + CO2 + NADH [RHEA:32271]
Step 4 of 4: branched-chain-amino-acid transaminase (EC 2.6.1.42). Genes: CBP12_06785 (A0A1Y0CYI8)
  L-isoleucine + 2-oxoglutarate = (S)-3-methyl-2-oxopentanoate + L-glutamate [RHEA:24801]
  L-valine + 2-oxoglutarate = 3-methyl-2-oxobutanoate + L-glutamate [RHEA:24813]
  L-leucine + 2-oxoglutarate = 4-methyl-2-oxopentanoate + L-glutamate [RHEA:18321]
